Pathway: Butanoate metabolism - Fusarium venenatum
KEGG pathway fvn00650
Organism: Fusarium venenatum (Eukaryotes > Fungi > Ascomycetes > Sordariomycetes)
Derived from the reference map by orthology, which does not show that the pathway is active here.
Class: Metabolism > Carbohydrate metabolism

## GABA (gamma-Aminobutyrate) shunt (module M00027, complete in this genome)
1. L-Glutamate => 4-Aminobutanoate. L-Glutamate <=> 4-Aminobutanoate + CO2 (R00261, EC 4.1.1.15). Catalysed by glutamate decarboxylase: FVRRES_01896, FVRRES_04564, FVRRES_11784.
2. 4-Aminobutanoate <=> Succinate semialdehyde. 4-Aminobutanoate + 2-Oxoglutarate <=> Succinate semialdehyde + L-Glutamate (R01648, EC 2.6.1.19). Catalysed by 4-aminobutyrate aminotransferase / (S)-3-amino-2-methylpropionate transaminase: FVRRES_08537, FVRRES_11488.
3. Succinate semialdehyde => Succinate. Succinate semialdehyde + NAD+ + H2O <=> Succinate + NADH + H+ (R00713, EC 1.2.1.16). Catalysed by succinate-semialdehyde dehydrogenase / glutarate-semialdehyde dehydrogenase: FVRRES_01071, FVRRES_07260, FVRRES_11489. Alternatively: Succinate semialdehyde + NADP+ + H2O <=> Succinate + NADPH + H+ (R00714, EC 1.2.1.16, 1.2.1.79). Catalysed by succinate-semialdehyde dehydrogenase / glutarate-semialdehyde dehydrogenase: FVRRES_01071, FVRRES_07260, FVRRES_11489.

## Ketone body biosynthesis, acetyl-CoA => acetoacetate/3-hydroxybutyrate/acetone (module M00088, partly present)
1. Acetyl-CoA <=> Acetoacetyl-CoA. 2 Acetyl-CoA <=> CoA + Acetoacetyl-CoA (R00238, EC 2.3.1.9). Catalysed by acetyl-CoA C-acetyltransferase: FVRRES_09208, FVRRES_13446.
2. Acetoacetyl-CoA + Acetyl-CoA => (S)-3-Hydroxy-3-methylglutaryl-CoA. (S)-3-Hydroxy-3-methylglutaryl-CoA + CoA <=> Acetyl-CoA + H2O + Acetoacetyl-CoA (R01978, EC 2.3.3.10). Catalysed by hydroxymethylglutaryl-CoA synthase: FVRRES_13514.
3. (S)-3-Hydroxy-3-methylglutaryl-CoA => Acetoacetate + Acetyl-CoA. (S)-3-Hydroxy-3-methylglutaryl-CoA <=> Acetyl-CoA + Acetoacetate (R01360, EC 4.1.3.4). Catalysed by hydroxymethylglutaryl-CoA lyase: FVRRES_00818.
4. Acetoacetate <=> (R)-3-Hydroxybutanoate. (R)-3-Hydroxybutanoate + NAD+ <=> Acetoacetate + NADH + H+ (R01361, EC 1.1.1.30). Catalysed by 3-hydroxybutyrate dehydrogenase: FVRRES_05126.
5. From the product of step 3: Acetoacetate => Acetone. Reaction R01366. No gene is listed for this step.

## Further reactions
- Acetoacetate <=> Acetoacetyl-CoA. Succinyl-CoA + Acetoacetate <=> Succinate + Acetoacetyl-CoA (R00410, EC 2.8.3.5). Catalysed by 3-oxoacid CoA-transferase: FVRRES_02532, FVRRES_09972.
- Acetoacetate => Acetoacetyl-CoA. ATP + Acetoacetate + CoA <=> AMP + Diphosphate + Acetoacetyl-CoA (R01357, EC 6.2.1.16). Catalysed by acetoacetyl-CoA synthetase: FVRRES_07158, FVRRES_09683.
- Pyruvate => (S)-2-Acetolactate. (S)-2-Acetolactate + CO2 <=> 2 Pyruvate (R00226, EC 2.2.1.6). Catalysed by acetolactate synthase I/II/III large subunit: FVRRES_01358; acetolactate synthase I/III small subunit: FVRRES_09905.
- Crotonoyl-CoA <=> (S)-3-Hydroxybutanoyl-CoA. (S)-3-Hydroxybutanoyl-CoA <=> Crotonoyl-CoA + H2O (R03026, EC 4.2.1.17). Catalysed by enoyl-CoA hydratase: FVRRES_06180, FVRRES_10777.
- (S)-3-Hydroxybutanoyl-CoA <=> Acetoacetyl-CoA. (S)-3-Hydroxybutanoyl-CoA + NAD+ <=> Acetoacetyl-CoA + NADH + H+ (R01975, EC 1.1.1.35). Catalysed by 3-hydroxyacyl-CoA dehydrogenase: FVRRES_00084.
- (S)-3-Hydroxybutanoyl-CoA <=> Acetoacetyl-CoA. (S)-3-Hydroxybutanoyl-CoA + NADP+ <=> Acetoacetyl-CoA + NADPH + H+ (R01976, EC 1.1.1.157). Catalysed by 3-hydroxybutyryl-CoA dehydrogenase: FVRRES_11555.
- 2-Oxoglutarate => 2-Hydroxyglutarate. 2-Hydroxyglutarate + FAD <=> 2-Oxoglutarate + FADH2 (R03534, EC 1.1.99.2). Catalysed by 2-hydroxyglutarate dehydrogenase: FVRRES_09170.

## Modules complete in this genome
- GABA (gamma-Aminobutyrate) shunt (M00027)
